Pathway: Phagosome - Capra hircus (goat)
KEGG pathway chx04145
Organism: Capra hircus (goat) (Eukaryotes > Animals > Mammals > Artiodactyla)
The steps and any description are KEGG's general ones. This genome's genes are matched to them by orthology.
Class: Cellular Processes > Transport and catabolism

Phagocytosis is the process of taking in relatively large particles by a cell, and is a central mechanism in the tissue remodeling, inflammation, and defense against infectious agents. A phagosome is formed when the specific receptors on the phagocyte surface recognize ligands on the particle surface. After formation, nascent phagosomes progressively acquire digestive characteristics. This maturation of phagosomes involves regulated interaction with the other membrane organelles, including recycling endosomes, late endosomes and lysosomes. The fusion of phagosomes and lysosomes releases toxic products that kill most bacteria and degrade them into fragments. However, some bacteria have strategies to escape the bactericidal mechanisms associated with phagocytosis and survive within host phagocytes.

[Interactions and regulation (reference wiring, genes placed by orthology)]
The complex of EEA1 + RAB5A/RAB5B/RAB5C binds PIK3C3.
The complex of DYNC1H1 group (DYNC1H1, DYNC2H1, DYNC1I1, DYNC1I2, DYNC1LI2, DYNC1LI1) + RAB7A/RAB7B + RILP binds the complex of TUBA8 group (TUBA8, TUBA1A, TUBAL3, TUBA1C, 102173837 [TUBA], 102177846 [TUBA], 102178119 [TUBA], 102178426 [TUBA], 102178700 [TUBA], 102187765 [TUBA]) + TUBB group (TUBB, TUBB4A, TUBB6, TUBB4B, TUBB1, TUBB2A, 102172952 [TUBB], 102181148 [TUBB]).
TUBA8 group binds TUBB group.

[Genes]
PIK3C3 (102171561): phosphatidylinositol 3-kinase catalytic subunit type 3 isoform X1 [K00914; EC 2.7.1.137]
PIKFYVE (102190275): 1-phosphatidylinositol 3-phosphate 5-kinase isoform X1 [K00921; EC 2.7.1.150]
PIK3CA (102168391): phosphatidylinositol 4,5-bisphosphate 3-kinase catalytic subunit alpha isoform [K00922; EC 2.7.1.153]
PIK3CD (102177551): phosphatidylinositol 4,5-bisphosphate 3-kinase catalytic subunit delta isoform isoform X1 [K00922; EC 2.7.1.153]
PIK3CB (102185042): phosphatidylinositol 4,5-bisphosphate 3-kinase catalytic subunit beta isoform [K00922; EC 2.7.1.153]
102176890: LOW QUALITY PROTEIN: intestinal-type alkaline phosphatase-like [K01077; EC 3.1.3.1]
102179897: intestinal-type alkaline phosphatase-like [K01077; EC 3.1.3.1]
102180168: intestinal-type alkaline phosphatase-like [K01077; EC 3.1.3.1]
ALPL (102189447): alkaline phosphatase, tissue-nonspecific isozyme [K01077; EC 3.1.3.1]
102190650: intestinal-type alkaline phosphatase-like [K01077; EC 3.1.3.1]
102190876: intestinal-type alkaline phosphatase [K01077; EC 3.1.3.1]
102190919: intestinal-type alkaline phosphatase [K01077; EC 3.1.3.1]
108633351: intestinal-type alkaline phosphatase-like [K01077; EC 3.1.3.1]
102174648: cathepsin G isoform X1 [K01319; EC 3.4.21.20]
102175113: cathepsin G-like isoform X1 [K01319; EC 3.4.21.20]
ELANE (102173292): neutrophil elastase [K01327; EC 3.4.21.37]
PRTN3 (108636370): myeloblastin [K01350; EC 3.4.21.76]
CTSB (102173295): cathepsin B precursor [K01363; EC 3.4.22.1]
CTSL (102185465): cathepsin L1 [K01365; EC 3.4.22.15]
CTSV (102190225): cathepsin L2 precursor [K01365; EC 3.4.22.15]
CTSS (102183747): cathepsin S [K01368; EC 3.4.22.27]
CTSK (102183473): cathepsin K [K01371; EC 3.4.22.38]
CTSD (106504021): cathepsin D [K01379; EC 3.4.23.5]
MMP8 (102172738): neutrophil collagenase [K01402; EC 3.4.24.34]
MMP9 (102168469): matrix metalloproteinase-9 precursor [K01403; EC 3.4.24.35]
DNM3 (102177079): dynamin-3 isoform X6 [K01528; EC 3.6.5.5]
DNM1 (102189492): dynamin-1 isoform X1 [K01528; EC 3.6.5.5]
ATP6V1H (102181518): V-type proton ATPase subunit H isoform X1 [K02144]
ATP6V1A (102186053): V-type proton ATPase catalytic subunit A [K02145; EC 7.1.2.2]
ATP6V0D2 (102172556): V-type proton ATPase subunit d 2 [K02146]
ATP6V0D1 (102178477): V-type proton ATPase subunit d 1 [K02146]
ATP6V1B1 (102185090): V-type proton ATPase subunit B, kidney isoform [K02147]
ATP6V1B2 (102191135): V-type proton ATPase subunit B, brain isoform [K02147]
ATP6V1C1 (102171171): V-type proton ATPase subunit C 1 [K02148]
ATP6V1C2 (102182700): V-type proton ATPase subunit C 2 isoform X1 [K02148]
ATP6V1D (102169296): V-type proton ATPase subunit D [K02149]
102185906: V-type H+-transporting ATPase subunit D [K02149]
ATP6V1E2 (102169483): V-type proton ATPase subunit E 2 isoform X2 [K02150]
ATP6V1E1 (102174547): V-type proton ATPase subunit E 1 [K02150]
ATP6V1F (102176937): V-type proton ATPase subunit F [K02151]
ATP6V1G3 (102173216): V-type proton ATPase subunit G 3 [K02152]
ATP6V1G1 (102177162): V-type proton ATPase subunit G 1 [K02152]
ATP6V1G2 (102187358): V-type proton ATPase subunit G 2 [K02152]
ATP6V0E2 (102170666): V-type proton ATPase subunit e 2 [K02153]
ATP6V0E1 (102189904): V-type proton ATPase subunit e 1 [K02153]
ATP6V0A4 (102171404): V-type proton ATPase 116 kDa subunit a [K02154]
ATP6V0A2 (102179797): V-type proton ATPase 116 kDa subunit a [K02154]
TCIRG1 (102186280): V-type proton ATPase 116 kDa subunit a [K02154]
ATP6V0A1 (102186995): V-type proton ATPase 116 kDa subunit a isoform X1 [K02154]
ATP6V0C (108633881): V-type proton ATPase 16 kDa proteolipid subunit [K02155]
PIK3R2 (102170135): phosphatidylinositol 3-kinase regulatory subunit beta isoform X1 [K02649]
PIK3R3 (102179343): phosphatidylinositol 3-kinase regulatory subunit gamma [K02649]
PIK3R1 (102188710): phosphatidylinositol 3-kinase regulatory subunit alpha isoform X1 [K02649]
ATP6V0B (102191393): V-type proton ATPase 21 kDa proteolipid subunit [K03661]
106502862: V-type H+-transporting ATPase S1 subunit [K03662]
ATP6AP1 (108635054): V-type proton ATPase subunit S1 [K03662]
C3 (100860826): LOW QUALITY PROTEIN: complement C3 [K03990]
102175466: mannose-binding protein A [K03991]
MBL2 (102181921): mannose-binding protein C [K03991]
102187247: LOW QUALITY PROTEIN: complement receptor type 1 [K04011]
CD14 (102177056): monocyte differentiation antigen CD14 [K04391]
RAC1 (102173438): ras-related C3 botulinum toxin substrate 1 isoform X1 [K04392]
DCTN1 (102175305): dynactin subunit 1 isoform X1 [K04648]
THBS2 (102179674): thrombospondin-2 [K04659]
THBS4 (102179675): thrombospondin-4 [K04659]
COMP (102190117): cartilage oligomeric matrix protein isoform X1 [K04659]
THBS3 (102190652): thrombospondin-3 [K04659]
CFTR (102179446): cystic fibrosis transmembrane conductance regulator [K05031; EC 5.6.1.6]
TLR1 (100861260): toll-like receptor 1 [K05398]
TAP1 (102181173): antigen peptide transporter 1 [K05653; EC 7.4.2.14]
TAP2 (102180638): antigen peptide transporter 2 [K05654; EC 7.4.2.14]
ACTG1 (100860883): actin, cytoplasmic 2 [K05692]
ACTB (102179831): actin, cytoplasmic 1 [K05692]
ITGB1 (102178060): integrin beta-1 precursor [K05719]
SYK (102174120): tyrosine-protein kinase SYK isoform X1 [K05855; EC 2.7.10.2]
CD36 (100860958): platelet glycoprotein 4 [K06259]
100860959: CD36-like protein [K06259]
108633303: platelet glycoprotein 4-like [K06259]
ITGAM (102180100): integrin alpha-M isoform X1 [K06461]
102185698: low affinity immunoglobulin gamma Fc region receptor III isoform X1 [K06463]
ITGB2 (100861185): integrin beta-2 precursor [K06464]
102184859: low affinity immunoglobulin gamma Fc region receptor II isoform X1 [K06472]
ITGA2 (102172198): integrin alpha-2 [K06481]
ITGA5 (102176587): integrin alpha-5 [K06484]
ITGAV (102187813): integrin alpha-V precursor [K06487]
ITGB3 (102169417): integrin beta-3 [K06493]
CD63 (102178984): CD63 antigen [K06497]
102173987: LOW QUALITY PROTEIN: high affinity immunoglobulin gamma Fc receptor I [K06498]
102182340: immunoglobulin alpha Fc receptor [K06513]
LAMP1 (102175491): lysosome-associated membrane glycoprotein 1 [K06528]
LAMP2 (102189841): lysosome-associated membrane glycoprotein 2 isoform X1 [K06528]
MSR1 (102171570): macrophage scavenger receptor types I and II isoform X1 [K06558]
PLA2R1 (102168670): secretory phospholipase A2 receptor isoform X1 [K06560]
MRC2 (102171371): C-type mannose receptor 2 [K06560]
MRC1 (102181218): macrophage mannose receptor 1 [K06560]
CD209 (102172254): CD209 antigen [K06563]
ITGB5 (102173608): integrin beta-5 [K06588]
102168905: MHC class I antigen [K06751]
102169753: MHC class I antigen [K06751]
102170045: MHC class I antigen [K06751]
102171703: MHC class I antigen [K06751]
102172138: MHC class I antigen [K06751]
102175817: MHC class I antigen [K06751]
102176782: MHC class I antigen [K06751]
102180584: MHC class I antigen [K06751]
102181202: MHC class I antigen [K06751]
102181347: MHC class I antigen [K06751]
102183314: MHC class I antigen [K06751]
102185917: MHC class I antigen [K06751]
102188814: MHC class I antigen [K06751]
108633459: MHC class I antigen [K06751]
108633460: MHC class I antigen [K06751]
108633505: MHC class I antigen [K06751]
CAHI-DQA2 (100860813): MHC class II antigen [K06752]
102179937: MHC class II antigen [K06752]
102180664: MHC class II antigen [K06752]
102186442: MHC class II antigen [K06752]
102186727: MHC class II antigen [K06752]
102187356: MHC class II antigen [K06752]
102187998: MHC class II antigen [K06752]
102188267: MHC class II antigen [K06752]
102188986: MHC class II antigen [K06752]
102189356: MHC class II antigen [K06752]
102190745: MHC class II antigen [K06752]
106503481: MHC class II antigen [K06752]
SEC61G (102171662): protein transport protein Sec61 subunit gamma [K07342]
102173837: tubulin alpha-3 chain isoform X1 [K07374]
TUBA8 (102176404): tubulin alpha-8 chain [K07374]
TUBA1A (102177410): tubulin alpha-1A chain [K07374]
102177846: tubulin alpha-4A chain [K07374]
102178119: tubulin alpha-1D chain [K07374]
102178426: LOW QUALITY PROTEIN: tubulin alpha-1C chain [K07374]
102178700: tubulin alpha-1B chain [K07374]
TUBAL3 (102187059): tubulin alpha chain-like 3 [K07374]
102187765: tubulin alpha-3 chain [K07374]
TUBA1C (108636002): tubulin alpha-1C chain [K07374]
TUBB (102168953): tubulin beta chain [K07375]
102172952: tubulin beta-2B chain [K07375]
TUBB4A (102178062): tubulin beta-4A chain [K07375]
TUBB6 (102178409): tubulin beta-6 chain [K07375]
102181148: tubulin beta-3 chain [K07375]
TUBB4B (102184900): tubulin beta-4B chain [K07375]
TUBB1 (102188330): tubulin beta-1 chain isoform X2 [K07375]
TUBB2A (108633269): tubulin beta-2A chain [K07375]
RAC2 (102178149): ras-related C3 botulinum toxin substrate 2 [K07860]
RAB27A (102189041): ras-related protein Rab-27A [K07885]
RAB27B (102188005): ras-related protein Rab-27B [K07886]
RAB5A (102184478): ras-related protein Rab-5A [K07887]
RAB5B (102174814): ras-related protein Rab-5B [K07888]
RAB5C (102185034): ras-related protein Rab-5C [K07889]
RAB7A (102168869): ras-related protein Rab-7a [K07897; EC 3.6.5.2]
RAB7B (102173110): ras-related protein Rab-7b [K07898]
102188617: cytochrome b-245 light chain [K08009]
NCF2 (102171728): neutrophil cytosol factor 2 isoform X2 [K08010]
NCF1 (102176291): neutrophil cytosol factor 1 [K08011]
NCF4 (102175930): neutrophil cytosol factor 4 [K08012]
CANX (102173831): calnexin [K08054]
CALR (102185733): calreticulin [K08057]
102177934: phosphoinositide 3-kinase regulatory subunit 4 isoform X1 [K08333; EC 2.7.11.1]
108635484: LOW QUALITY PROTEIN: phosphoinositide 3-kinase regulatory subunit 4-like [K08333; EC 2.7.11.1]
BECN2 (102187882): beclin-2 [K08334]
BECN1 (102190728): beclin-1 [K08334]
ATG12 (102190519): ubiquitin-like protein ATG12 [K08336]
ATG7 (102185791): ubiquitin-like modifier-activating enzyme ATG7 isoform X1 [K08337]
ATG5 (102169291): autophagy protein 5 isoform X1 [K08339]
GABARAPL2 (100861246): gamma-aminobutyric acid receptor-associated protein-like 2 [K08341]
GABARAP (102182439): gamma-aminobutyric acid receptor-associated protein [K08341]
GABARAPL1 (102184507): gamma-aminobutyric acid receptor-associated protein-like 1 [K08341]
ATG4A (102176205): cysteine protease ATG4A [K08342; EC 3.4.22.-]
ATG4D (102182964): cysteine protease ATG4D isoform X1 [K08342; EC 3.4.22.-]
ATG4C (102185421): cysteine protease ATG4C isoform X1 [K08342; EC 3.4.22.-]
ATG4B (106502003): cysteine protease ATG4B [K08342; EC 3.4.22.-]
ATG3 (102182258): ubiquitin-like-conjugating enzyme ATG3 [K08343]
STX7 (102170149): syntaxin-7 [K08488]
STX18 (102191127): syntaxin-18 [K08492]
SNAP23 (102191619): synaptosomal-associated protein 23 isoform X2 [K08508]
108636029: synaptosomal-associated protein 23 [K08508]
VAMP7 (102189019): vesicle-associated membrane protein 7 isoform X2 [K08515]
SEC22B (102173624): vesicle-trafficking protein SEC22b [K08517]
OLR1 (102185442): oxidized low-density lipoprotein receptor 1 isoform X1 [K08763]
SEC61B (102173297): protein transport protein Sec61 subunit beta [K09481]
COLEC12 (102168505): collectin-12 [K10062]
COLEC11 (102185274): collectin-11 isoform X2 [K10066]
102175746: pulmonary surfactant-associated protein A isoform X1 [K10067]
102174188: conglutinin [K10068]
102174628: LOW QUALITY PROTEIN: collectin-43 [K10068]
SFTPD (102174906): pulmonary surfactant-associated protein D isoform X1 [K10068]
CGN (102175187): collectin-46 [K10068]
CLEC7A (102185903): C-type lectin domain family 7 member A isoform X1 [K10074]
M6PR (102175838): cation-dependent mannose-6-phosphate receptor [K10089]
FCN3 (102178406): ficolin [K10104]
FCN1 (102179958): ficolin [K10104]
TLR2 (100860747): toll-like receptor 2 precursor [K10159]
TLR4 (100860955): toll-like receptor 4 precursor [K10160]
TLR6 (100860932): toll-like receptor 6 [K10169]
DYNC1H1 (102180974): cytoplasmic dynein 1 heavy chain 1 [K10413]
DYNC2H1 (102171895): cytoplasmic dynein 2 heavy chain 1 [K10414]
DYNC1I1 (102183933): cytoplasmic dynein 1 intermediate chain 1 isoform X1 [K10415]
DYNC1I2 (102187993): cytoplasmic dynein 1 intermediate chain 2 isoform X1 [K10415]
DYNC1LI2 (102174590): cytoplasmic dynein 1 light intermediate chain 2 [K10416]
DYNC1LI1 (102177286): cytoplasmic dynein 1 light intermediate chain 1 [K10416]
DYNC2LI1 (102188867): cytoplasmic dynein 2 light intermediate chain 1 [K10417]
DYNLL1 (102172925): dynein light chain 1, cytoplasmic [K10418]
102173264: dynein light chain 1, cytoplasmic-like [K10418]
102181478: dynein light chain 1, cytoplasmic-like [K10418]
DYNLL2 (102183538): dynein light chain 2, cytoplasmic [K10418]
102187275: dynein light chain 1, cytoplasmic-like [K10418]
DYNLRB1 (102168466): dynein light chain roadblock-type 1 [K10419]
DYNLRB2 (102179407): dynein light chain roadblock-type 2 [K10419]
DYNLT1 (102181214): dynein light chain Tctex-type 1 isoform X1 [K10420]
DYNLT3 (102183407): dynein light chain Tctex-type 3 isoform X1 [K10420]
DCTN2 (102187922): dynactin subunit 2 isoform X1 [K10424]
DCTN3 (102172264): dynactin subunit 3 [K10425]
DCTN4 (102188039): dynactin subunit 4 isoform X1 [K10426]
DCTN5 (102171396): dynactin subunit 5 [K10427]
DCTN6 (100861094): dynactin subunit 6 [K10428]
MAP1LC3C (102175424): microtubule-associated proteins 1A/1B light chain 3C [K10435]
MAP1LC3B (102185857): microtubule-associated proteins 1A/1B light chain 3B [K10435]
MAP1LC3A (106502794): microtubule-associated proteins 1A/1B light chain 3A [K10435]
MPO (102185772): myeloperoxidase precursor [K10789; EC 1.11.2.2]
SEC61A2 (102173946): protein transport protein Sec61 subunit alpha isoform X1 [K10956]
SEC61A1 (102175814): protein transport protein Sec61 subunit alpha [K10956]
ANPEP (102185784): aminopeptidase N [K11140; EC 3.4.11.2]
HGS (102181336): hepatocyte growth factor-regulated tyrosine kinase substrate isoform X1 [K12182]
EEA1 (102175190): early endosome antigen 1 isoform X1 [K12478]
102186356: low affinity immunoglobulin gamma Fc region receptor II isoform X1 [K12560]
NOS1 (102185490): nitric oxide synthase, brain [K13240; EC 1.14.13.39]
STX4 (102176007): syntaxin-4 [K13502]
VAMP2 (102170265): vesicle-associated membrane protein 2 [K13504]
VAMP3 (102179221): vesicle-associated membrane protein 3 [K13505]
STX12 (102184956): syntaxin-12 [K13813]
CORO1A (102185330): coronin-1A [K13882]
RILP (102175986): rab-interacting lysosomal protein isoform X1 [K13883]
MARCO (102181250): macrophage receptor MARCO isoform X1 [K13884]
SCARB1 (102178475): scavenger receptor class B member 1 isoform X1 [K13885]
S-LZ (100860864): serum lysozyme precursor [K13915; EC 3.2.1.17]
102171764: lysozyme C, milk isozyme [K13915; EC 3.2.1.17]
102172037: lysozyme C-1 [K13915; EC 3.2.1.17]
102172331: lysozyme C-1-like precursor [K13915; EC 3.2.1.17]
102185900: lysozyme C, milk isozyme [K13915; EC 3.2.1.17]
102186190: lysozyme C-1-like [K13915; EC 3.2.1.17]
102186462: lysozyme C-3-like [K13915; EC 3.2.1.17]
108633237: lysozyme C, tracheal isozyme [K13915; EC 3.2.1.17]
108636006: lysozyme C, intestinal isozyme [K13915; EC 3.2.1.17]
ALB (100860821): serum albumin [K16141]
ACTR1A (102169727): alpha-centractin [K16575]
ACTR1B (102179572): beta-centractin isoform X1 [K16575]
ACTR10 (102191706): actin-related protein 10 [K16576]
THBS1 (100860971): thrombospondin-1 isoform X1 [K16857]
LTF (100861194): lactotransferrin [K17283; EC 3.4.21.-]
ATG16L1 (102171213): autophagy-related protein 16-1 isoform X1 [K17890]
RUBCN (102171376): run domain Beclin-1-interacting and cysteine-rich domain-containing protein isoform X1 [K19330]
RABGEF1 (100861034): rab5 GDP/GTP exchange factor isoform X1 [K20131]
OSBPL1A (100861010): oxysterol-binding protein-related protein 1 isoform X2 [K20174]
OSBPL2 (102172078): oxysterol-binding protein-related protein 2 [K20174]
VPS11 (102174048): vacuolar protein sorting-associated protein 11 homolog [K20179]
VPS16 (102185754): vacuolar protein sorting-associated protein 16 homolog [K20180]
VPS18 (100861321): vacuolar protein sorting-associated protein 18 homolog [K20181]
VPS33A (102168562): vacuolar protein sorting-associated protein 33A [K20182]
VPS39 (102188410): vam6/Vps39-like protein isoform X2 [K20183]
VPS41 (102190489): vacuolar protein sorting-associated protein 41 homolog isoform X1 [K20184]
MON1A (102175627): vacuolar fusion protein MON1 homolog A [K20195]
MON1B (102177556): vacuolar fusion protein MON1 homolog B [K20195]
ATG16L2 (102180062): autophagy-related protein 16-2 isoform X1 [K20868]
LCN2 (102188951): lipocalin 2 [K21129]
UVRAG (102174861): UV radiation resistance-associated gene protein isoform X1 [K21249]
CYBB (102175938): cytochrome b-245 heavy chain [K21421; EC 1.-.-.-]
HVCN1 (102178294): voltage-gated hydrogen channel 1 [K22644]
DNM2 (102190402): dynamin-2 isoform X1 [K23484; EC 3.6.5.5]
AZU1 (102185651): azurocidin [K24665]
BPI (102185756): bactericidal permeability-increasing protein [K25374]
TIMD4 (102175398): T-cell immunoglobulin and mucin domain-containing protein 4 [K26936]
CCZ1 (102174266): vacuolar fusion protein CCZ1 homolog isoform X1 [K27045]
GAPVD1 (102185929): GTPase-activating protein and VPS9 domain-containing protein 1 isoform X1 [K27566]
